Pathway: beta-Alanine metabolism - Thermoproteus tenax
KEGG pathway ttn00410
Organism: Thermoproteus tenax (Prokaryotes > Archaea > Thermoproteota > Thermoproteus)
The steps and any description are KEGG's general ones. This genome's genes are matched to them by orthology.
Class: Metabolism > Metabolism of other amino acids

[Reactions]
- beta-Alanine <=> 3-Oxopropanoate. beta-Alanine + 2-Oxoglutarate <=> 3-Oxopropanoate + L-Glutamate (R00908, EC 2.6.1.19). Catalysed by 4-aminobutyrate aminotransferase: gabT (TTX_0944).
- beta-Alanine => D-4'-Phosphopantothenate. ATP + (R)-4-Phosphopantoate + beta-Alanine <=> AMP + Diphosphate + D-4'-Phosphopantothenate (R09379, EC 6.3.2.36). Catalysed by 4-phosphopantoate---beta-alanine ligase: TTX_1081.
- L-Aspartate => beta-Alanine. L-Aspartate <=> beta-Alanine + CO2 (R00489, EC 4.1.1.11). Catalysed by aspartate 1-decarboxylase: panD (TTX_1128).
